A KEGG organism pathway
Organism: Halosimplex litoreum (Prokaryotes > Archaea > Methanobacteriota > Halosimplex)
Derived from the reference map by orthology, which does not show that the pathway is active here.

Reactions:
* 5-Oxopentanoate <=> Glutarate. 5-Oxopentanoate + NAD+ + H2O <=> Glutarate + NADH + H+ (R02401, EC 1.2.1.20). Catalysed by succinate-semialdehyde dehydrogenase / glutarate-semialdehyde dehydrogenase: I7X12_17480, I7X12_18880.
* Glutaryl-CoA => Crotonoyl-CoA. Glutaryl-CoA + Electron-transferring flavoprotein <=> Crotonoyl-CoA + Reduced electron-transferring flavoprotein + CO2 (R02488, EC 1.3.8.6). Catalysed by glutaryl-CoA dehydrogenase: I7X12_11365.
* Acetoacetyl-CoA => Acetyl-CoA. 2 Acetyl-CoA <=> CoA + Acetoacetyl-CoA (R00238, EC 2.3.1.9). Catalysed by acetyl-CoA C-acetyltransferase: I7X12_16760, I7X12_03405, I7X12_04705, I7X12_20005.
* Enzyme N6-(dihydrolipoyl)lysine => Enzyme N6-(lipoyl)lysine. Enzyme N6-(dihydrolipoyl)lysine + NAD+ <=> Enzyme N6-(lipoyl)lysine + NADH + H+ (R07618, EC 1.8.1.4). Catalysed by dihydrolipoyl dehydrogenase: lpdA (I7X12_08880).
* (S)-5-Amino-3-oxohexanoic acid => Acetoacetate + L-3-Aminobutyryl-CoA. (S)-5-Amino-3-oxohexanoic acid + Acetyl-CoA <=> L-3-Aminobutyryl-CoA + Acetoacetate (R10564, EC 2.3.1.247). Catalysed by 3-keto-5-aminohexanoate cleavage enzyme: I7X12_01275.
* 4-Trimethylammoniobutanal => 4-Trimethylammoniobutanoate. 4-Trimethylammoniobutanal + NAD+ + H2O <=> 4-Trimethylammoniobutanoate + NADH + H+ (R03283, EC 1.2.1.3). Catalysed by aldehyde dehydrogenase (NAD+): I7X12_19715.

This pathway is Lysine degradation - Halosimplex litoreum.
KEGG pathway hlt00310
Class: Metabolism > Amino acid metabolism
